Organism: Calamus simplicifolius
Source: MapMan bin assignment (PLAZA 5.0)

Helicase component RecQ4A (1):
CALSI_Maker00015753

Topoisomerase component TOP3-alpha (1):
CALSI_Maker00030685

Non-catalytic component RMI1 (2):
CALSI_Maker00015915, CALSI_Maker00047527

Non-catalytic accessory component RMI2 (1):
CALSI_Maker00036076

MapMan bin: Cell cycle organisation > mitosis and meiosis > meiotic recombination > meiotic crossover > RTR Holliday junction dissolution complex
Identifier: 13.3.5.5.3
Parent bin: Cell cycle organisation > mitosis and meiosis > meiotic recombination > meiotic crossover
Child terms with annotated genes: Cell cycle organisation > mitosis and meiosis > meiotic recombination > meiotic crossover > RTR Holliday junction dissolution complex > helicase component RecQ4A (1); Cell cycle organisation > mitosis and meiosis > meiotic recombination > meiotic crossover > RTR Holliday junction dissolution complex > topoisomerase component TOP3-alpha (1); Cell cycle organisation > mitosis and meiosis > meiotic recombination > meiotic crossover > RTR Holliday junction dissolution complex > non-catalytic component RMI1 (2); Cell cycle organisation > mitosis and meiosis > meiotic recombination > meiotic crossover > RTR Holliday junction dissolution complex > non-catalytic accessory component RMI2 (1)
